# Homologous recombination - Enterococcus gilvus
KEGG pathway egv03440
Organism: Enterococcus gilvus (Prokaryotes > Bacteria > Bacilli > Enterococcus)
Projected from a reference pathway through KEGG orthologs, so not all of it need apply to this organism.
Class: Genetic Information Processing > Replication and repair

Genes
- recJ (EGCR1_05240): single-stranded-DNA-specific exonuclease RecJ [K07462; EC 3.1.-.-]
- ssb (EGCR1_12500): single-stranded DNA-binding protein [K03111]
- EGCR1_12480: DNA replication/repair protein RecF [K03629]
- EGCR1_01950: DNA repair protein RecO [K03584]
- EGCR1_09600: recombination protein RecR [K06187]
- recA (EGCR1_13275): recombinase RecA [K03553]
- EGCR1_06085: DNA polymerase I [K02335; EC 2.7.7.7]
- EGCR1_11130: Holliday junction branch migration protein RuvA [K03550]
- EGCR1_11125: Holliday junction branch migration DNA helicase RuvB [K03551; EC 5.6.2.4]
- EGCR1_13665: ATP-dependent DNA helicase RecG [K03655; EC 5.6.2.4]
- EGCR1_02685: ATP-dependent RecD-like DNA helicase [K03581; EC 3.1.11.5]
- EGCR1_06530: DNA polymerase III subunit alpha [K02337; EC 2.7.7.7]
- EGCR1_07530: PolC-type DNA polymerase III [K03763; EC 2.7.7.7]
- EGCR1_12470: DNA polymerase III subunit beta [K02338; EC 2.7.7.7]
- EGCR1_09610: DNA polymerase III subunit gamma/tau [K02343; EC 2.7.7.7]
- EGCR1_05785: DNA polymerase III subunit delta [K02340; EC 2.7.7.7]
- EGCR1_09585: DNA polymerase III subunit delta' [K02341; EC 2.7.7.7]
- EGCR1_03070: exonuclease [K02342; EC 2.7.7.7]
- EGCR1_11060: primosomal protein N' [K04066; EC 5.6.2.4]
